Gut microbiome atlas model msp_0786: Glycine, serine and threonine metabolism
Organism: unclassified Muribaculaceae (metagenomic species pangenome msp_0786)
19 reactions.
The model file names no subsystems; reactions are grouped by the subsystem or pathway that their identifiers have in BiGG, VMH, KEGG or MetaCyc, so a group may be only a fragment of its pathway.

1. ATP:L-aspartate 4-phosphotransferase, EC 2.7.2.4
   ATP + L-Aspartate + H+ <=> ADP + 4-Phospho-L-aspartate  (cytosol)

2. L-Aspartate-4-semialdehyde:NADP+ oxidoreductase (phosphorylating), EC 1.2.1.11
   NADP + Phosphate + L-Aspartate4-semialdehyde <=> NADPH + 4-Phospho-L-aspartate  (cytosol)

3. L-O-Phosphoserine phosphohydrolase, EC 3.1.3.3
   H2O + phosphoserine => Phosphate + L-Serine + H+  (cytosol)

4. L-serine ammonia-lyase, EC 4.2.1.13, 4.3.1.15, 4.3.1.17, 4.3.1.19
   L-Serine => NH3 + Pyruvate  (cytosol)

5. 5,10-Methylenetetrahydrofolate:glycine hydroxymethyltransferase, EC 2.1.2.1
   H2O + Glycine + 5-10-Methylenetetrahydrofolate <=> L-Serine + Tetrahydrofolate  (cytosol)

6. L-Serine hydro-lyase (adding indoleglycerol-phosphate), EC 4.2.1.20
   L-Serine + Indoleglycerol phosphate => H2O + L-Tryptophan + Glyceraldehyde3-phosphate  (cytosol)

7. CDPdiacylglycerol:L-serine 3-O-phosphatidyltransferase, EC 2.7.8.8
   L-Serine + CDP-diacylglycerol => CMP + H+ + ps_BS  (cytosol)

8. S-aminomethyldihydrolipoylprotein:(6S)-tetrahydrofolate, EC 2.1.2.10
   Tetrahydrofolate + S-Aminomethyldihydrolipoylprotein <=> NH3 + 5-10-Methylenetetrahydrofolate + Dihydrolipolprotein  (cytosol)

9. dihydrolipoylprotein:NAD+ oxidoreductase, EC 1.8.1.4
   NAD + Dihydrolipolprotein <=> NADH + H+ + Lipoylprotein  (cytosol)

10. glycine:lipoylprotein oxidoreductase (decarboxylating and, EC 1.4.4.2
   Glycine + H+ + Lipoylprotein => CO2 + S-Aminomethyldihydrolipoylprotein  (cytosol)

11. L-Threonine:NAD+ oxidoreductase, EC 1.1.1.103
   NADH + H+ + L-2-Amino-acetoacetate => NAD + L-Threonine  (cytosol)

12. L-threonine ammonia-lyase, EC 4.3.1.19
   L-Threonine => NH3 + 2-Oxobutyrate  (cytosol)

13. L-Homoserine:NADP+ oxidoreductase, EC 1.1.1.3
   NADPH + H+ + L-Aspartate4-semialdehyde => NADP + L-Homoserine  (cytosol)

14. ATP:L-homoserine O-phosphotransferase, EC 2.7.1.39
   ATP + L-Homoserine => ADP + O-Phospho-L-homoserine  (cytosol)

15. O-Phospho-L-homoserine phospho-lyase (adding water), EC 4.2.3.1, 4.2.99.2
   H2O + O-Phospho-L-homoserine => Phosphate + H+ + L-Threonine  (cytosol)

16. 3-Phospho-D-glycerate:NAD+ 2-oxidoreductase, EC 1.1.1.95
   NADH + H+ + 3-Phosphonooxypyruvate => NAD + 3-Phosphoglycerate  (cytosol)

17. 3-Phosphoserine:2-oxoglutarate aminotransferase, EC 2.6.1.52
   2-Oxoglutarate + phosphoserine <=> L-Glutamate + 3-Phosphonooxypyruvate  (cytosol)

18. L-2,4-diaminobutyrate:2-oxoglutarate 4-aminotransferase, EC 2.6.1.76
   L-Glutamate + L-Aspartate4-semialdehyde <=> 2-Oxoglutarate + L-2,4-Diaminobutyrate  (cytosol)

19. L-2,4-diaminobutanoate carboxy-lyase, EC 4.1.1.86
   H+ + L-2,4-Diaminobutyrate => CO2 + 1,3-Propanediamine  (cytosol)